# D-Amino acid metabolism - Homoserinibacter sp. YIM 151385
KEGG pathway hom00470
Organism: Homoserinibacter sp. YIM 151385 (Prokaryotes > Bacteria > Actinomycetota > Homoserinibacter)
The steps and any description are KEGG's general ones. This genome's genes are matched to them by orthology.
Only part of this genome's gene assignments is listed here.
Class: Metabolism > Metabolism of other amino acids

[Reactions]
- L-Alanine <=> D-Alanine (R00401, EC 5.1.1.1). Catalysed by alanine racemase: alr (OF852_12450).
- D-Alanine => D-Alanyl-D-alanine. ATP + 2 D-Alanine <=> ADP + Orthophosphate + D-Alanyl-D-alanine (R01150, EC 6.3.2.4). Catalysed by D-alanine-D-alanine ligase: OF852_06495, OF852_10015.
- D-Glutamine => D-Glutamate. D-Glutamine + H2O <=> D-Glutamate + Ammonia (R01579, EC 3.5.1.2). Catalysed by phosphoribosylformylglycinamidine synthase subunit PurQ / glutaminase: purQ (OF852_10675).
- D-Glutamate => UDP-N-acetylmuramoyl-L-alanyl-D-glutamate. ATP + UDP-N-acetylmuramoyl-L-alanine + D-Glutamate <=> ADP + Orthophosphate + UDP-N-acetylmuramoyl-L-alanyl-D-glutamate (R02783, EC 6.3.2.9). Catalysed by UDP-N-acetylmuramoylalanine--D-glutamate ligase: murD (OF852_03940).
- L-Glutamate <=> D-Glutamate (R00260, EC 5.1.1.3). Catalysed by glutamate racemase: murI (OF852_00905).
- LL-2,6-Diaminoheptanedioate <=> meso-2,6-Diaminoheptanedioate (R02735, EC 5.1.1.7). Catalysed by diaminopimelate epimerase: dapF (OF852_04745).
- meso-2,6-Diaminoheptanedioate => L-Lysine. meso-2,6-Diaminoheptanedioate <=> L-Lysine + CO2 (R00451, EC 4.1.1.20). Catalysed by diaminopimelate decarboxylase: lysA (OF852_01450).
